(R)-pantothenate biosynthesis in Mycobacterium nebraskense

Class: Cofactor biosynthesis. Proteins placed by automatic annotation (unreviewed entries).

Sub-pathway: (R)-pantoate from 3-methyl-2-oxobutanoate
Step 1 of 2: 3-methyl-2-oxobutanoate hydroxymethyltransferase (EC 2.1.2.11). Genes: panB (AWC17_02510, A0A0F5NG17)
  (6R)-5,10-methylene-5,6,7,8-tetrahydrofolate + 3-methyl-2-oxobutanoate + H2O = 2-dehydropantoate + (6S)-5,6,7,8-tetrahydrofolate [RHEA:11824]
Step 2 of 2: 2-dehydropantoate 2-reductase (EC 1.1.1.169). Genes: AWC17_07800 (A0A0F5NEA7)
  (R)-pantoate + NADP(+) = 2-dehydropantoate + NADPH + H(+) [RHEA:16233]

Sub-pathway: beta-alanine from L-aspartate
Step 1 of 1: aspartate 1-decarboxylase (EC 4.1.1.11). Genes: panD (AWC17_16160, A0A0F5NB63)
  L-aspartate + H(+) = beta-alanine + CO2 [RHEA:19497]

Sub-pathway: (R)-pantothenate from (R)-pantoate and beta-alanine
Step 1 of 1: pantoate--beta-alanine ligase (AMP-forming) (EC 6.3.2.1). Genes: panC (AWC17_16155, A0A1X1YX08)
  (R)-pantoate + beta-alanine + ATP = (R)-pantothenate + AMP + diphosphate + H(+) [RHEA:10912]
